A KEGG organism pathway
Organism: Thermacetogenium phaeum (Prokaryotes > Bacteria > Clostridia > Thermacetogenium)
The steps and any description are KEGG's general ones. This genome's genes are matched to them by orthology.

Genes
tagO (Tph_c02310): undecaprenyl-phosphate N-acetylglucosaminyl 1-phosphate transferase TagO [K02851; EC 2.7.8.33, 2.7.8.35]

This pathway is O-Antigen repeat unit biosynthesis - Thermacetogenium phaeum.
KEGG pathway tpz00542
Class: Metabolism > Glycan biosynthesis and metabolism
